Transport, extracellular in Ruminococcus callidus ATCC 2776001
Subsystem of AGORA2 Ruminococcus callidus ATCC 2776001, a genome-scale metabolic model of Ruminococcus callidus ATCC 2776001, version 2.01. It holds 116 reactions and 54 genes.

1. 1,2 diacylglycerol transport (extracellular to cytoplasm, n-C18:0) (12DGR180ti)
   1,2-Diacyl-sn-glycerol (dioctadecanoyl, n-C18:0) [extracellular space] → 1,2-Diacyl-sn-glycerol (dioctadecanoyl, n-C18:0) [cytosol]

2. meso-2,6-Diaminoheptanedioate transport via proton symport, reversible (26DAPt2r)
   meso-2,6-Diaminoheptanedioate [extracellular space] + proton [extracellular space] ⇌ meso-2,6-Diaminoheptanedioate [cytosol] + proton [cytosol]

3. 2-Demethylmenaquinone 8 uptake via ABC transporter (2DMMQ8abc)
   2-Demethylmenaquinone 8 [extracellular space] + ATP [cytosol] + Water [cytosol] → 2-Demethylmenaquinone 8 [cytosol] + ADP [cytosol] + proton [cytosol] + hydrogenphosphate [cytosol]

4. Acetaldehyde Reversible Transport (ACALDt)
   Acetaldehyde [extracellular space] ⇌ Acetaldehyde [cytosol]

5. N-Acetyl-D-glucosamine transport via PEP:Pyr PTS (ACGApts), EC 2.7.1.69
   N-acetyl-D-glucosamine [extracellular space] + Phosphoenolpyruvate [cytosol] → N-acetyl-D-glucosamine 6-phosphate(2-) [cytosol] + Pyruvate [cytosol]
   Genes: g.215865.CDS.181 and g.215865.CDS.830 and unknown genes

6. acetate transporter (ACtr)
   Acetate [extracellular space] ⇌ Acetate [cytosol]

7. L-alanyl-L-aspartate transport via ABC system (ALAASPabc)
   L-alanyl-L-aspartate [extracellular space] + ATP [cytosol] + Water [cytosol] → ADP [cytosol] + L-alanyl-L-aspartate [cytosol] + proton [cytosol] + hydrogenphosphate [cytosol]
   Genes: g.215865.CDS.413 or g.215865.CDS.1119

8. L-alanyl-L-glutamine transport via ABC system (ALAGLNabc)
   L-alanyl-L-glutamine [extracellular space] + ATP [cytosol] + Water [cytosol] → ADP [cytosol] + L-alanyl-L-glutamine [cytosol] + proton [cytosol] + hydrogenphosphate [cytosol]
   Genes: g.215865.CDS.413 or g.215865.CDS.1119

9. L-alanyl-L-glutamate transport via ABC system (ALAGLUabc)
   L-alanyl-L-glutamate [extracellular space] + ATP [cytosol] + Water [cytosol] → ADP [cytosol] + L-alanyl-L-glutamate [cytosol] + proton [cytosol] + hydrogenphosphate [cytosol]
   Genes: g.215865.CDS.413 or g.215865.CDS.1119

10. L-alanylglycine transport via ABC system (ALAGLYabc)
   L-alanylglycine [extracellular space] + ATP [cytosol] + Water [cytosol] → ADP [cytosol] + L-alanylglycine [cytosol] + proton [cytosol] + hydrogenphosphate [cytosol]
   Genes: g.215865.CDS.413 or g.215865.CDS.1119

11. L-alanyl-L-histidine transport via ABC system (ALAHISabc)
   L-alanyl-L-histidine [extracellular space] + ATP [cytosol] + Water [cytosol] → ADP [cytosol] + L-alanyl-L-histidine [cytosol] + proton [cytosol] + hydrogenphosphate [cytosol]
   Genes: g.215865.CDS.413 or g.215865.CDS.1119

12. L-alanyl-L-leucine transport via ABC system (ALALEUabc)
   L-alanyl-L-leucine [extracellular space] + ATP [cytosol] + Water [cytosol] → ADP [cytosol] + L-alanyl-L-leucine [cytosol] + proton [cytosol] + hydrogenphosphate [cytosol]
   Genes: g.215865.CDS.1119 or g.215865.CDS.413

13. L-alanyl-L-threonine transport via ABC system (ALATHRabc)
   L-alanyl-L-threonine [extracellular space] + ATP [cytosol] + Water [cytosol] → ADP [cytosol] + L-alanyl-L-threonine [cytosol] + proton [cytosol] + hydrogenphosphate [cytosol]
   Genes: g.215865.CDS.413 or g.215865.CDS.1119

14. Alanine-Sodium symporter (ALAt4r)
   L-alanine [extracellular space] + Sodium [extracellular space] ⇌ L-alanine [cytosol] + Sodium [cytosol]
   Genes: g.215865.CDS.1047

15. arbutin transport via PEP:Pyr PTS (ARBTpts)
   Arbutin [extracellular space] + Phosphoenolpyruvate [cytosol] → Arbutin 6-phosphate [cytosol] + Pyruvate [cytosol]
   Genes: g.215865.CDS.830 and g.215865.CDS.181 and unknown genes

16. L-arabinose transport via ABC system (ARBabc), EC 3.6.3.17
   L-arabinose [extracellular space] + ATP [cytosol] + Water [cytosol] → ADP [cytosol] + L-arabinose [cytosol] + proton [cytosol] + hydrogenphosphate [cytosol]
   Genes: ((g.215865.CDS.2872 or g.215865.CDS.2839) and (g.215865.CDS.2437 or g.215865.CDS.2133 or g.215865.CDS.2880) and (g.215865.CDS.2198 or g.215865.CDS.2744)) or (g.215865.CDS.2016 or g.215865.CDS.1440)

17. Biotin transport via ABC system (BTNabc)
   ATP [cytosol] + Biotin [extracellular space] + Water [cytosol] → ADP [cytosol] + Biotin [cytosol] + proton [cytosol] + hydrogenphosphate [cytosol]
   Genes: g.215865.CDS.1881

18. butanesulfonate transport via ABC system (BUTSO3abc)
   ATP [cytosol] + butanesulfonate [extracellular space] + Water [cytosol] → ADP [cytosol] + butanesulfonate [cytosol] + proton [cytosol] + hydrogenphosphate [cytosol]
   Genes: g.215865.CDS.700 and g.215865.CDS.9 and g.215865.CDS.354

19. Calcium transport via proton antiport, irreversible (CAt4i)
   calcium(2+) [extracellular space] + proton [cytosol] → calcium(2+) [cytosol] + proton [extracellular space]

20. cadmium transport out via ABC system (CD2abc1), EC 3.6.3.3, 3.6.3.46
   ATP [cytosol] + Cadmium [cytosol] + Water [cytosol] → ADP [cytosol] + Cadmium [extracellular space] + proton [cytosol] + hydrogenphosphate [cytosol]
   Genes: g.215865.CDS.1818 or g.215865.CDS.2371 or g.215865.CDS.2047

21. Cellobiose transport via ATP transporter (CELLBabc)
   ATP [cytosol] + cellobiose [extracellular space] + Water [cytosol] → ADP [cytosol] + cellobiose [cytosol] + proton [cytosol] + hydrogenphosphate [cytosol]

22. L-cysteinylglycine transport via ABC system (CGLYabc)
   ATP [cytosol] + L-cysteinylglycine [extracellular space] + Water [cytosol] → ADP [cytosol] + L-cysteinylglycine [cytosol] + proton [cytosol] + hydrogenphosphate [cytosol]
   Genes: g.215865.CDS.413 or g.215865.CDS.1119

23. CO2 Transporter via Diffusion (CO2t)
   Carbon dioxide [extracellular space] ⇌ Carbon dioxide [cytosol]

24. cobalt transport in/out via permease (no H+) (COBALTt5)
   Co2+ [cytosol] ⇌ Co2+ [extracellular space]
   Genes: g.215865.CDS.1875

25. cytosine transport in via proton symport (CSNt2)
   cytosine [extracellular space] + proton [extracellular space] → cytosine [cytosol] + proton [cytosol]

26. D-Lactate Transport via Proton Symport (D_LACt2)
   proton [extracellular space] + D-lactate [extracellular space] ⇌ proton [cytosol] + D-lactate [cytosol]

27. ethanesulfonate transport via ABC system (ETHSO3abc)
   ATP [cytosol] + ethanesulfonate [extracellular space] + Water [cytosol] → ADP [cytosol] + ethanesulfonate [cytosol] + proton [cytosol] + hydrogenphosphate [cytosol]
   Genes: g.215865.CDS.700 and g.215865.CDS.9 and g.215865.CDS.354

28. ethanol reversible transport via proton symport (ETOHt2r)
   Ethanol [extracellular space] + proton [extracellular space] ⇌ Ethanol [cytosol] + proton [cytosol]

29. iron (II) transport via ABC system (FE2abc)
   ATP [cytosol] + Fe2+ [extracellular space] + Water [cytosol] → ADP [cytosol] + Fe2+ [cytosol] + proton [cytosol] + hydrogenphosphate [cytosol]
   Genes: g.215865.CDS.1684 or g.215865.CDS.425

30. iron (III) transport via ABC system (FE3abc), EC 3.6.3.30
   ATP [cytosol] + Fe3+ [extracellular space] + Water [cytosol] → ADP [cytosol] + Fe3+ [cytosol] + proton [cytosol] + hydrogenphosphate [cytosol]

31. Folate Transport via Proton Symport (FOLt)
   Folate [extracellular space] + proton [extracellular space] ⇌ Folate [cytosol] + proton [cytosol]

32. formate transport via diffusion (FORt)
   Formate [extracellular space] ⇌ Formate [cytosol]

33. D-fructose transport via PEP:Pyr PTS (FRUpts)
   D-Fructose [extracellular space] + Phosphoenolpyruvate [cytosol] → D-Fructose 1-phosphate [cytosol] + Pyruvate [cytosol]
   Genes: unknown genes and g.215865.CDS.181 and unknown gene and g.215865.CDS.830

34. fumarate irreversible transport via symport (FUMt2)
   Fumarate [extracellular space] + proton [extracellular space] → Fumarate [cytosol] + proton [cytosol]

35. Galactitol transport via PEP:Pyr PTS (GALTpts)
   galactitol [extracellular space] + Phosphoenolpyruvate [cytosol] → Galactitol 1-phosphate [cytosol] + Pyruvate [cytosol]
   Genes: unknown genes and g.215865.CDS.181 and g.215865.CDS.830 and unknown gene

36. D-glucosamine transport via PEP:Pyr PTS (GAMpts)
   D-Glucosamine [extracellular space] + Phosphoenolpyruvate [cytosol] → D-Glucosamine 6-phosphate [cytosol] + Pyruvate [cytosol]
   Genes: g.215865.CDS.181 and g.215865.CDS.830

37. D-glucose transport via ABC system (GLCabc), EC 3.6.3.17
   ATP [cytosol] + D-glucose [extracellular space] + Water [cytosol] → ADP [cytosol] + D-glucose [cytosol] + proton [cytosol] + hydrogenphosphate [cytosol]
   Genes: ((g.215865.CDS.2437 or g.215865.CDS.2133 or g.215865.CDS.2880) and (g.215865.CDS.2198 or g.215865.CDS.2744) and (g.215865.CDS.2839 or g.215865.CDS.2872)) or (g.215865.CDS.2016 or g.215865.CDS.1440)

38. D-glucose transport via PEP:Pyr PTS (GLCpts)
   D-glucose [extracellular space] + Phosphoenolpyruvate [cytosol] → D-Glucose 6-phosphate [cytosol] + Pyruvate [cytosol]
   Genes: (g.215865.CDS.852 and (g.215865.CDS.852 or g.215865.CDS.31) and g.215865.CDS.852) or (g.215865.CDS.852 and g.215865.CDS.830 and (g.215865.CDS.852 or g.215865.CDS.31) and g.215865.CDS.181 and g.215865.CDS.852)

39. L-glutamine transport via ABC system (GLNabc), EC 3.6.3.21
   ATP [cytosol] + L-glutamine [extracellular space] + Water [cytosol] → ADP [cytosol] + L-glutamine [cytosol] + proton [cytosol] + hydrogenphosphate [cytosol]
   Genes: unknown gene and g.215865.CDS.877 and unknown gene

40. L-glutamate transport via ABC system (GLUabc), EC 3.6.3.21
   ATP [cytosol] + L-glutamate [extracellular space] + Water [cytosol] → ADP [cytosol] + L-glutamate [cytosol] + proton [cytosol] + hydrogenphosphate [cytosol]
   Genes: g.215865.CDS.302

41. Glycyl-L-asparagine transport via ABC system (GLYASNabc)
   ATP [cytosol] + Glycyl-L-asparagine [extracellular space] + Water [cytosol] → ADP [cytosol] + Glycyl-L-asparagine [cytosol] + proton [cytosol] + hydrogenphosphate [cytosol]
   Genes: g.215865.CDS.1119 or g.215865.CDS.413

42. Glycyl-L-aspartate transport via ABC system (GLYASPabc)
   ATP [cytosol] + Glycyl-L-aspartate [extracellular space] + Water [cytosol] → ADP [cytosol] + Glycyl-L-aspartate [cytosol] + proton [cytosol] + hydrogenphosphate [cytosol]
   Genes: g.215865.CDS.413 or g.215865.CDS.1119

43. Gly-Cys ABC transporter (GLYCYSabc)
   ATP [cytosol] + Gly-Cys [extracellular space] + Water [cytosol] → ADP [cytosol] + Gly-Cys [cytosol] + proton [cytosol] + hydrogenphosphate [cytosol]
   Genes: g.215865.CDS.1119 or g.215865.CDS.413

44. Glycyl-L-glutamine transport via ABC system (GLYGLNabc)
   ATP [cytosol] + Glycyl-L-glutamine [extracellular space] + Water [cytosol] → ADP [cytosol] + Glycyl-L-glutamine [cytosol] + proton [cytosol] + hydrogenphosphate [cytosol]
   Genes: g.215865.CDS.1119 or g.215865.CDS.413

45. Glycyl-L-glutamate transport via ABC system (GLYGLUabc)
   ATP [cytosol] + Glycyl-L-glutamate [extracellular space] + Water [cytosol] → ADP [cytosol] + Glycyl-L-glutamate [cytosol] + proton [cytosol] + hydrogenphosphate [cytosol]
   Genes: g.215865.CDS.1119 or g.215865.CDS.413

46. Transport of Glycylleucine by the Apical Pept1 Amino Acid Transporters (GLYLEUPEPT1tc)
   Glycylleucine [extracellular space] + proton [extracellular space] → Glycylleucine [cytosol] + proton [cytosol]
   Genes: g.215865.CDS.413 or g.215865.CDS.1119

47. Glycyl-L-methionine transport via ABC system (GLYMETabc)
   ATP [cytosol] + Glycyl-L-methionine [extracellular space] + Water [cytosol] → ADP [cytosol] + Glycyl-L-methionine [cytosol] + proton [cytosol] + hydrogenphosphate [cytosol]
   Genes: g.215865.CDS.413 or g.215865.CDS.1119

48. Glycyl-L-phenylalanine transport via ABC system (GLYPHEabc)
   ATP [cytosol] + Glycylphenylalanine [extracellular space] + Water [cytosol] → ADP [cytosol] + Glycylphenylalanine [cytosol] + proton [cytosol] + hydrogenphosphate [cytosol]
   Genes: g.215865.CDS.413 or g.215865.CDS.1119

49. Glycyl-L-proline transport via ABC system (GLYPROabc)
   ATP [cytosol] + Glycylproline [extracellular space] + Water [cytosol] → ADP [cytosol] + Glycylproline [cytosol] + proton [cytosol] + hydrogenphosphate [cytosol]
   Genes: g.215865.CDS.413 or g.215865.CDS.1119

50. Glycyl-L-tyrosine transport via ABC system (GLYTYRabc)
   ATP [cytosol] + Glycyl-L-tyrosine [extracellular space] + Water [cytosol] → ADP [cytosol] + Glycyl-L-tyrosine [cytosol] + proton [cytosol] + hydrogenphosphate [cytosol]
   Genes: g.215865.CDS.1119 or g.215865.CDS.413

51. glutathione transport (GTHRDt2)
   Reduced glutathione [extracellular space] → Reduced glutathione [cytosol]

52. guanine transport in via proton symport (GUAt2)
   Guanine [extracellular space] + proton [extracellular space] → Guanine [cytosol] + proton [cytosol]

53. H2O Transport via Diffusion (H2Ot)
   Water [extracellular space] ⇌ Water [cytosol]

54. Heme transport via ABC system (HEMEti), EC 3.6.3.41
   ATP [cytosol] + Water [cytosol] + Protoheme [extracellular space] → ADP [cytosol] + proton [cytosol] + Protoheme [cytosol] + hydrogenphosphate [cytosol]

55. hexanesulfonate transport via ABC system (HEXSabc)
   ATP [cytosol] + Water [cytosol] + hexanesulfonate [extracellular space] → ADP [cytosol] + proton [cytosol] + hexanesulfonate [cytosol] + hydrogenphosphate [cytosol]
   Genes: g.215865.CDS.354 and g.215865.CDS.700 and g.215865.CDS.9

56. Mercury (Hg+2) ABC transporter (HG2abc)
   ATP [cytosol] + Water [cytosol] + Hg2+ [cytosol] → ADP [cytosol] + proton [cytosol] + Hg2+ [extracellular space] + hydrogenphosphate [cytosol]
   Genes: g.215865.CDS.2047 or g.215865.CDS.1818 or g.215865.CDS.2371

57. L-histidine reversible transport via proton symport (HISt2r)
   proton [extracellular space] + L-histidine [extracellular space] ⇌ proton [cytosol] + L-histidine [cytosol]

58. Hypoxanthine transport irreversible (HYXNti)
   Hypoxanthine [extracellular space] → Hypoxanthine [cytosol]
   Genes: g.215865.CDS.2491

59. isethionate transport via ABC system (ISETACabc)
   ATP [cytosol] + Water [cytosol] + Isethionic acid [extracellular space] → ADP [cytosol] + proton [cytosol] + Isethionic acid [cytosol] + hydrogenphosphate [cytosol]
   Genes: g.215865.CDS.700 and g.215865.CDS.9 and g.215865.CDS.354

60. lactose transport via ABC system (import) (LCTSabc)
   ATP [cytosol] + Water [cytosol] + Lactose [extracellular space] → ADP [cytosol] + proton [cytosol] + Lactose [cytosol] + hydrogenphosphate [cytosol]
   Genes: unknown genes and g.215865.CDS.1964

61. L-cysteate transport via ABC system (LCYSTabc)
   L-cysteate(1-) [extracellular space] + ATP [cytosol] + Water [cytosol] → L-cysteate(1-) [cytosol] + ADP [cytosol] + proton [cytosol] + hydrogenphosphate [cytosol]
   Genes: g.215865.CDS.354 and g.215865.CDS.9 and g.215865.CDS.700

62. L-Lactate Reversible Transport via Proton Symport (L_LACt2r)
   proton [extracellular space] + L-lactate [extracellular space] ⇌ proton [cytosol] + L-lactate [cytosol]

63. maltose transport via ABC system (MALTabc), EC 3.6.3.19
   ATP [cytosol] + Water [cytosol] + Maltose [extracellular space] → ADP [cytosol] + proton [cytosol] + Maltose [cytosol] + hydrogenphosphate [cytosol]
   Genes: ((g.215865.CDS.2872 or g.215865.CDS.2839) and (g.215865.CDS.2198 or g.215865.CDS.2744) and (g.215865.CDS.2437 or g.215865.CDS.2880 or g.215865.CDS.2133)) or (g.215865.CDS.1440 or g.215865.CDS.2016) or (unknown gene and g.215865.CDS.1964 and unknown gene)

64. maltose transport via PEP:Pyr PTS (MALTpts)
   Maltose [extracellular space] + Phosphoenolpyruvate [cytosol] → Maltose 6-phosphate [cytosol] + Pyruvate [cytosol]
   Genes: unknown gene and g.215865.CDS.181 and unknown gene and g.215865.CDS.830

65. mannotriose transport via ABC transporter (MANTRabc)
   ATP [cytosol] + Water [cytosol] + mannotriose (beta-1,4) [extracellular space] → ADP [cytosol] + proton [cytosol] + mannotriose (beta-1,4) [cytosol] + hydrogenphosphate [cytosol]

66. D-mannose transport via PEP:Pyr PTS (MANpts)
   D-Mannose [extracellular space] + Phosphoenolpyruvate [cytosol] → D-Mannose 6-phosphate [cytosol] + Pyruvate [cytosol]
   Genes: g.215865.CDS.181 and g.215865.CDS.830 and unknown genes

67. L-methionyl-L-alanine transport via ABC system (METALAabc)
   ATP [cytosol] + Water [cytosol] + L-methionyl-L-alanine [extracellular space] → ADP [cytosol] + proton [cytosol] + L-methionyl-L-alanine [cytosol] + hydrogenphosphate [cytosol]
   Genes: g.215865.CDS.413 or g.215865.CDS.1119

68. L-methionine reversible transport via proton symport (METt2r)
   proton [extracellular space] + L-methionine [extracellular space] ⇌ proton [cytosol] + L-methionine [cytosol]

69. Menaquinone Secretion/ Uptake (Menaquinone 8) (MK8t)
   Menaquinone 8 [cytosol] ⇌ Menaquinone 8 [extracellular space]

70. mannitol transport via PEP:Pyr PTS (MNLpts)
   D-Mannitol [extracellular space] + Phosphoenolpyruvate [cytosol] → D-Mannitol 1-phosphate [cytosol] + Pyruvate [cytosol]
   Genes: g.215865.CDS.181 and g.215865.CDS.830 and unknown genes

71. manganese transport in via proton symport (MNt2)
   proton [extracellular space] + Mn2+ [extracellular space] → proton [cytosol] + Mn2+ [cytosol]

72. MOPS transport via ABC system (MOPSabc)
   ATP [cytosol] + Water [cytosol] + 3-(n-Morpholino)Propanesulfonic Acid [extracellular space] → ADP [cytosol] + proton [cytosol] + 3-(n-Morpholino)Propanesulfonic Acid [cytosol] + hydrogenphosphate [cytosol]
   Genes: g.215865.CDS.9 and g.215865.CDS.700 and g.215865.CDS.354

73. methanesulfonate transport via ABC system (periplasm) (MSO3abc)
   ATP [cytosol] + Water [cytosol] + methanesulfonate [extracellular space] → ADP [cytosol] + proton [cytosol] + methanesulfonate [cytosol] + hydrogenphosphate [cytosol]
   Genes: g.215865.CDS.9 and g.215865.CDS.700 and g.215865.CDS.354

74. Nicotinic acid transport by proton symport reversible (NACt2r)
   proton [cytosol] + Nicotinate [cytosol] ⇌ proton [extracellular space] + Nicotinate [extracellular space]

75. Transport of Ammonium ion (NH4tb), EC 3.2.1.18
   Ammonium [extracellular space] ⇌ Ammonium [cytosol]

76. NMN permease (NMNP)
   NMN [extracellular space] → NMN [cytosol]
   Genes: g.215865.CDS.2449

77. O2 Transport (Diffusion) (O2t)
   O2 [extracellular space] ⇌ O2 [cytosol]

78. Fatty Acid Transport via Diffusion (OCDCAtr)
   octadecanoate (n-C18:0) [extracellular space] ⇌ octadecanoate (n-C18:0) [cytosol]

79. Lead (Pb+2) ABC transporter (PBt)
   ATP [cytosol] + Water [cytosol] + Lead [cytosol] → ADP [cytosol] + proton [cytosol] + Lead [extracellular space] + hydrogenphosphate [cytosol]
   Genes: g.215865.CDS.2047 or g.215865.CDS.1818 or g.215865.CDS.2371

80. L-phenylalanine reversible transport via proton symport (PHEt2r)
   proton [extracellular space] + L-phenylalanine [extracellular space] ⇌ proton [cytosol] + L-phenylalanine [cytosol]

81. phosphate transport via ABC system (PIabc), EC 3.6.3.27
   ATP [cytosol] + Water [cytosol] + hydrogenphosphate [extracellular space] → ADP [cytosol] + proton [cytosol] + 2 hydrogenphosphate [cytosol]
   Genes: g.215865.CDS.455 and g.215865.CDS.2837 and g.215865.CDS.1429 and g.215865.CDS.2263

82. PIt7ir
   3 Sodium [extracellular space] + hydrogenphosphate [extracellular space] → 3 Sodium [cytosol] + hydrogenphosphate [cytosol]
   Genes: g.215865.CDS.479

83. proline transporter (PROt4r)
   Sodium [extracellular space] + L-proline [extracellular space] ⇌ Sodium [cytosol] + L-proline [cytosol]
   Genes: g.215865.CDS.2419 or g.215865.CDS.1725

84. Pyridoxamine transport via ECF transporter (PYDAMabc)
   ATP [cytosol] + Water [cytosol] + Pyridoxamine [extracellular space] → ADP [cytosol] + proton [cytosol] + hydrogenphosphate [cytosol] + Pyridoxamine [cytosol]

85. Pyridoxine transport via ECF transporter (PYDXNabc)
   ATP [cytosol] + Water [cytosol] + Pyridoxine [extracellular space] → ADP [cytosol] + proton [cytosol] + hydrogenphosphate [cytosol] + Pyridoxine [cytosol]

86. Pyridoxal transport via ECF transporter (PYDXabc)
   ATP [cytosol] + Water [cytosol] + Pyridoxal [extracellular space] → ADP [cytosol] + proton [cytosol] + hydrogenphosphate [cytosol] + Pyridoxal [cytosol]

87. Ubiquinone-8 uptake via ABC transporter (Q8abc)
   ATP [cytosol] + Water [cytosol] + Ubiquinone-8 [extracellular space] → ADP [cytosol] + proton [cytosol] + hydrogenphosphate [cytosol] + Ubiquinone-8 [cytosol]

88. raffinose transport via ABC system (import) (RAFFabc)
   ATP [cytosol] + Water [cytosol] + Raffinose [extracellular space] → ADP [cytosol] + proton [cytosol] + hydrogenphosphate [cytosol] + Raffinose [cytosol]

89. riboflavin transport in via proton symport reversible (RIBFLVt2r)
   proton [extracellular space] + Riboflavin [extracellular space] ⇌ proton [cytosol] + Riboflavin [cytosol]

90. salicin transport via PEP:Pyr PTS (SALCpts)
   Phosphoenolpyruvate [cytosol] + Salicin [extracellular space] → Pyruvate [cytosol] + Salicin 6-phosphate [cytosol]
   Genes: g.215865.CDS.830 and unknown gene and g.215865.CDS.181 and unknown genes

91. D sorbitol transport via PEPPyr PTS (SBTpts)
   Phosphoenolpyruvate [cytosol] + D-glucitol [extracellular space] → Pyruvate [cytosol] + D-Sorbitol 6-phosphate [cytosol]
   Genes: unknown gene and g.215865.CDS.181 and unknown gene and g.215865.CDS.830 and unknown gene

92. L-serine reversible transport via proton symport (SERt2r)
   proton [extracellular space] + L-serine [extracellular space] ⇌ proton [cytosol] + L-serine [cytosol]

93. Siroheme transport via ABC system (SHEMEabc)
   ATP [cytosol] + Water [cytosol] + Siroheme [extracellular space] → ADP [cytosol] + proton [cytosol] + hydrogenphosphate [cytosol] + Siroheme [cytosol]

94. sulfate transport in via proton symport (SO4t2)
   proton [extracellular space] + sulfate [extracellular space] ⇌ proton [cytosol] + sulfate [cytosol]

95. stachyose transport via ABC system (import) (STYSabc)
   ATP [cytosol] + Water [cytosol] + Stachyose [extracellular space] → ADP [cytosol] + proton [cytosol] + hydrogenphosphate [cytosol] + Stachyose [cytosol]

96. succinate transport via proton symport (SUCCt2r)
   proton [extracellular space] + Succinate [extracellular space] ⇌ proton [cytosol] + Succinate [cytosol]

97. sucrose transport via PEP:Pyr PTS (SUCpts), EC 2.7.1.69
   Phosphoenolpyruvate [cytosol] + Sucrose [extracellular space] → Pyruvate [cytosol] + Sucrose 6-phosphate [cytosol]
   Genes: g.215865.CDS.40 and g.215865.CDS.40 and g.215865.CDS.181 and g.215865.CDS.830

98. sulfoacetate transport via ABC system (SULFACabc)
   ATP [cytosol] + Water [cytosol] + sulfoacetate [extracellular space] → ADP [cytosol] + proton [cytosol] + hydrogenphosphate [cytosol] + sulfoacetate [cytosol]
   Genes: g.215865.CDS.354 and g.215865.CDS.700 and g.215865.CDS.9

99. sulfate transport via ABC system (SULabc), EC 3.6.3.25
   ATP [cytosol] + Water [cytosol] + sulfate [extracellular space] → ADP [cytosol] + proton [cytosol] + hydrogenphosphate [cytosol] + sulfate [cytosol]
   Genes: g.215865.CDS.733 and g.215865.CDS.437 and g.215865.CDS.466 and g.215865.CDS.772

100. taurine transport via ABC system (TAURabc), EC 3.6.3.36
   ATP [cytosol] + Water [cytosol] + Taurine [extracellular space] → ADP [cytosol] + proton [cytosol] + hydrogenphosphate [cytosol] + Taurine [cytosol]
   Genes: g.215865.CDS.354 and g.215865.CDS.9 and g.215865.CDS.700

101. Thymidine Transport in via Proton Symport Reversible (THMDt2r)
   proton [extracellular space] + Thymidine [extracellular space] ⇌ proton [cytosol] + Thymidine [cytosol]

102. thiamine transport via ABC system (THMabc)
   ATP [cytosol] + Water [cytosol] + Thiamin [extracellular space] → ADP [cytosol] + proton [cytosol] + hydrogenphosphate [cytosol] + Thiamin [cytosol]

103. trehalose transport via PEP:Pyr PTS (TREpts), EC 2.7.1.69
   Phosphoenolpyruvate [cytosol] + Trehalose [extracellular space] → Pyruvate [cytosol] + alpha,alpha-Trehalose 6-phosphate [cytosol]
   Genes: unknown gene and g.215865.CDS.181 and g.215865.CDS.830 and unknown gene

104. thiosulfate transport via ABC system (TSULabc), EC 3.6.3.25
   ATP [cytosol] + Water [cytosol] + thiosulfate(2-) [extracellular space] → ADP [cytosol] + proton [cytosol] + hydrogenphosphate [cytosol] + thiosulfate(2-) [cytosol]
   Genes: g.215865.CDS.437 or g.215865.CDS.466

105. L-tyrosine reversible transport via proton symport (TYRt2r)
   proton [extracellular space] + L-tyrosine [extracellular space] ⇌ proton [cytosol] + L-tyrosine [cytosol]

106. uracil transport in via proton symport (URAt2)
   proton [extracellular space] + uracil [extracellular space] → proton [cytosol] + uracil [cytosol]

107. xanthine transport in via proton symport (XANt2)
   proton [extracellular space] + Xanthine [extracellular space] → proton [cytosol] + Xanthine [cytosol]
   Genes: g.215865.CDS.2145

108. D-Xylose Reversible Transport (XYLt)
   aldehydo-D-xylose [extracellular space] ⇌ aldehydo-D-xylose [cytosol]
   Genes: g.215865.CDS.592

109. zinc transport via ABC system (ZNabc), EC 3.6.3.5
   ATP [cytosol] + Water [cytosol] + Zinc [extracellular space] → ADP [cytosol] + proton [cytosol] + hydrogenphosphate [cytosol] + Zinc [cytosol]
   Genes: g.215865.CDS.2644 and g.215865.CDS.2779 and g.215865.CDS.2842

110. Major Facilitator(MFS) TCDB:2.A.1.14.6 (r2137)
   Chloride [extracellular space] ⇌ Chloride [cytosol]
   Genes: g.215865.CDS.1243 or g.215865.CDS.2480

111. Copper transport via ABC system (Cuabc), EC 3.6.3.4
   ATP [cytosol] + Cu2+ [extracellular space] + Water [cytosol] → ADP [cytosol] + Cu2+ [cytosol] + proton [cytosol] + hydrogenphosphate [cytosol]
   Genes: g.215865.CDS.1818 or g.215865.CDS.2371 or g.215865.CDS.2047

112. Copper export via ATPase (Cut1), EC 3.6.3, 3.6.3.4
   ATP [cytosol] + Cu2+ [cytosol] + Water [cytosol] → ADP [cytosol] + Cu2+ [extracellular space] + proton [cytosol] + hydrogenphosphate [cytosol]
   Genes: g.215865.CDS.2371 or g.215865.CDS.1818 or g.215865.CDS.2047

113. potassium transport via uniport reversible (facilitated diffusion) (Kt1r)
   potassium [extracellular space] ⇌ potassium [cytosol]

114. potassium proton antiporter irreversible (Kt3)
   proton [extracellular space] + potassium [cytosol] → proton [cytosol] + potassium [extracellular space]
   Genes: g.215865.CDS.673 or g.215865.CDS.5 or (g.215865.CDS.686 or g.215865.CDS.23)

115. magnesium transport via ABC system (MG2abc), EC 3.6.3.2
   ATP [cytosol] + Water [cytosol] + magnesium [extracellular space] → ADP [cytosol] + proton [cytosol] + magnesium [cytosol] + hydrogenphosphate [cytosol]

116. magnesium transport in/out via permease (no H+) (MGt5)
   magnesium [cytosol] ⇌ magnesium [extracellular space]
   Genes: g.215865.CDS.1875